IMP biosynthesis via salvage pathway in Acinetobacter qingfengensis

Class: Purine metabolism. Proteins placed by automatic annotation (unreviewed entries).

Sub-pathway: IMP from hypoxanthine
Step 1 of 1: hypoxanthine phosphoribosyltransferase (EC 2.4.2.8). Genes: BJI46_07040 (A0A1E7QWM3)
  IMP + diphosphate = hypoxanthine + 5-phospho-alpha-D-ribose 1-diphosphate [RHEA:17973]
  GMP + diphosphate = guanine + 5-phospho-alpha-D-ribose 1-diphosphate [RHEA:25424]
